Nitrate assimilation

Organism: Fraxinus excelsior (European ash)
Source: Plant Reactome R-FEX-1119291; GO: nitrate assimilation (GO:0042128)

Inferred computationally, by protein orthology, from the curated rice pathway; names of forms and residue numbers follow that pathway's proteins.

Parent pathway: Inorganic nutrients metabolism

Steps (the source gives no order):

Step 1: Formation of L-Gln from L-Glu in cytosol
Equation: NH3 + ATP + L-Glu => ADP + L-Gln + Pi
Takes place in: cytosol
Catalysed by: Homologues of glutamate-ammonia ligase, glutamine synthetase activity (EC 6.3.1.2)
Where:
  L-Glu = L-glutamate(1-)
  L-Gln = L-glutamine zwitterion
  Homologues of glutamate-ammonia ligase = any of FRAEX38873_v2_000069990, FRAEX38873_v2_000155680, FRAEX38873_v2_000054870, FRAEX38873_v2_000005320, FRAEX38873_v2_000188320, FRAEX38873_v2_000284960
Leads on, in another pathway, to: L-glutamine+2-oxaloglutarate+ 2 reduced ferredoxins->2 L-glutamate+2 oxidized ferredoxins (in Glutamate biosynthesis V); glutamate synthesis (NADH dependent) plastidic (in Glutamate biosynthesis IV)

Step 2: nitrate reductase (NADH)
Equation: H+ + NADH + NO3- => H2O + NAD+ + Nitrite
Takes place in: cytosol
Catalysed by: Homologues of nitrate reductase (LOC_OS02G53130), nitrate reductase (NADH) activity (EC 1.7.1.1)
Where:
  NO3- = nitrate
  Homologues of nitrate reductase (LOC_OS02G53130) = any of FRAEX38873_v2_000380880, FRAEX38873_v2_000135070

Members (8): FRAEX38873_v2_000005320, FRAEX38873_v2_000054870, FRAEX38873_v2_000069990, FRAEX38873_v2_000135070, FRAEX38873_v2_000155680, FRAEX38873_v2_000188320, FRAEX38873_v2_000284960, FRAEX38873_v2_000380880